# Photosynthesis > photophosphorylation > photosystem II > assembly > assembly factor (TerC)

Organism: Lotus japonicus
Source: MapMan bin assignment (PLAZA 5.0)

Genes assigned to this bin (1):
- Lj5g0012474

Identifier: 1.1.1.3.17
Parent bin: Photosynthesis > photophosphorylation > photosystem II > assembly
